Organism: Homo sapiens
Evidence: text mining, prediction, high-throughput screens or automatic expansion of pathway diagrams; not curated as such by hand

Text-mined or predicted regulation:
- Transcription factors without a cited paper, each regulates transcription of [this gene product]: CTCF, FOS, FOXA1, TFAP2C [PAZAR, DoRothEA confidence D]; E2F4, ESR1 [HOCOMOCO, PAZAR, DoRothEA confidence C]; EGR1 [JASPAR, PAZAR, DoRothEA confidence C]

Intercellular roles and location: intracellular

Target: MTERF2
Identifier: Q49AM1
Protein name: Transcription termination factor 2, mitochondrial